LPS lipid A biosynthesis in Duncaniella freteri

Class: Bacterial outer membrane biogenesis. Proteins placed by automatic annotation (unreviewed entries).

Member: UDP-3-O-(3-hydroxymyristoyl)glucosamine N-acyltransferase (EC 2.3.1.191). Genes: lpxD (EZ315_03810, A0A4Z0V4X5)
  a UDP-3-O-[(3R)-3-hydroxyacyl]-alpha-D-glucosamine + a (3R)-hydroxyacyl-[ACP] = a UDP-2-N,3-O-bis[(3R)-3-hydroxyacyl]-alpha-D-glucosamine + holo-[ACP] + H(+) [RHEA:53836]
